Organism: Caballeronia sordidicola. Proteins placed by automatic annotation (unreviewed entries).

Sub-pathway: AMP from IMP
Step 1 of 2: adenylosuccinate synthase (EC 6.3.4.4). Genes: purA (AWB64_03135, A0A158GMU9), purA (BSU04_30895, A0A226WVT6), purA (PAMC26510_28435, A0A242MCJ2)
  IMP + L-aspartate + GTP = N(6)-(1,2-dicarboxyethyl)-AMP + GDP + phosphate + 2 H(+) [RHEA:15753]
Step 2 of 2: adenylosuccinate lyase (EC 4.3.2.2). Genes: AWB64_03816 (A0A158GZL5)
  N(6)-(1,2-dicarboxyethyl)-AMP = fumarate + AMP [RHEA:16853]
  (2S)-2-[5-amino-1-(5-phospho-beta-D-ribosyl)imidazole-4-carboxamido]succinate = 5-amino-1-(5-phospho-beta-D-ribosyl)imidazole-4-carboxamide + fumarate [RHEA:23920]
Step 2 of 2: adenylosuccinate lyase (EC 4.3.2.2). Genes: BSU04_26260 (A0A226WXZ0), PAMC26510_12120 (A0A242MXF4)
  (2S)-2-[5-amino-1-(5-phospho-beta-D-ribosyl)imidazole-4-carboxamido]succinate = 5-amino-1-(5-phospho-beta-D-ribosyl)imidazole-4-carboxamide + fumarate [RHEA:23920]
  N(6)-(1,2-dicarboxyethyl)-AMP = fumarate + AMP [RHEA:16853]

Pathway: AMP biosynthesis via de novo pathway (purine metabolism) in Caballeronia sordidicola.
